Bacillus anthracis Parent2

Carbohydrate-active enzymes of this genome, by CAZy family (locus or protein name [GenBank protein]).
Taxonomy ID: 1392
Lineage: cellular organisms; Bacteria; Bacillati; Bacillota; Bacilli; Caryophanales; Bacillaceae; Bacillus; Bacillus cereus group
Glycoside Hydrolases (GH) in 26 proteins; GlycosylTransferases (GT) in 44 proteins; Polysaccharide Lyases (PL) in 1 proteins; Carbohydrate Esterases (CE) in 11 proteins; Auxiliary Activitys (AA) in 2 proteins; Carbohydrate-Binding Modules (CBM) in 15 proteins

GH4 (1): AOQ81_26505 [ANR07600.1]
GH8 (1): AOQ81_13195 [ANR05102.1]
GH13 (5): AOQ81_06005 [ANR03785.1]; AOQ81_20540 [ANR06486.1]; AOQ81_03435 [ANR03321.1]; AOQ81_02070 [ANR03076.1]; AOQ81_17270 [ANR05856.1]
GH18 (1): AOQ81_18720 [ANR06135.1]
GH18+CBM2 (1): AOQ81_02140 [ANR03090.1]
GH23 (1): AOQ81_08585 [ANR04266.1]
GH25 (3): AOQ81_17045 [ANR05812.1]; AOQ81_02625 [ANR03184.1]; AOQ81_13825 [ANR05219.1]
GH32 (1): AOQ81_04145 [ANR03436.1]
GH73 (1): AOQ81_09105 [ANR04353.1]
GH113 (1): AOQ81_16210 [ANR07968.1]
GH126 (1): AOQ81_26575 [ANR07614.1]
GH170 (3): AOQ81_04485 [ANR03502.1]; AOQ81_04310 [ANR03468.1]; AOQ81_04340 [ANR03474.1]
GHnc (1): AOQ81_09830 [ANR04485.1]
GT1 (2): AOQ81_10375 [ANR04585.1]; AOQ81_13035 [ANR05072.1]
GT2 (8): AOQ81_11290 [ANR04751.1]; AOQ81_08555 (fragment) [ANR04261.1]; AOQ81_27660 [ANR07825.1]; AOQ81_27625 [ANR07818.1]; AOQ81_06275 [ANR03836.1]; AOQ81_06255 [ANR03832.1]; AOQ81_08150 [ANR04187.1]; AOQ81_08525 (fragment) [ANR04257.1]
GT2+GT2 (6): AOQ81_14860 [ANR05412.1]; AOQ81_02735 [ANR03205.1]; AOQ81_02715 [ANR07886.1]; AOQ81_14850 [ANR05411.1]; AOQ81_14835 [ANR05408.1]; AOQ81_17420 [ANR05884.1]
GT4 (7): AOQ81_26840 (fragment) [ANR07665.1]; AOQ81_27590 [ANR07811.1]; AOQ81_08155 [ANR04188.1]; AOQ81_26855 [ANR07668.1]; AOQ81_26860 [ANR07669.1]; AOQ81_24325 [ANR07210.1]; AOQ81_07885 [ANR04136.1]
GT4+GT4 (1): AOQ81_26835 (fragment) [ANR07664.1]
GT5 (1): AOQ81_24840 [ANR08009.1]
GT26 (2): AOQ81_27585 [ANR07810.1]; AOQ81_14135 [ANR05276.1]
GT28 (3): AOQ81_02755 [ANR03209.1]; AOQ81_19675 [ANR07982.1]; AOQ81_21735 [ANR06715.1]
GT35 (1): AOQ81_24835 [ANR07308.1]
GT51 (6): AOQ81_07960 [ANR04151.1]; AOQ81_11620 [ANR04814.1]; AOQ81_02995 [ANR03239.1]; AOQ81_07480 [ANR04064.1]; AOQ81_27355 [ANR07766.1]; AOQ81_05585 [ANR03706.1]
GT119 (4): AOQ81_19680 [ANR06321.1]; AOQ81_20190 [ANR06419.1]; AOQ81_21275 [ANR06625.1]; AOQ81_06250 [ANR03831.1]
GT121 (1): AOQ81_08145 [ANR04186.1]
GTnc (2): AOQ81_17395 (fragment) [ANR05879.1]; AOQ81_08540 [ANR04259.1]
PLnc (1): AOQ81_26830 [ANR07663.1]
CE4 (9): AOQ81_26480 [ANR07595.1]; AOQ81_19150 [ANR06218.1]; AOQ81_09855 [ANR04490.1]; AOQ81_00810 [ANR02874.1]; AOQ81_14475 [ANR05340.1]; AOQ81_17880 [ANR05976.1]; AOQ81_09790 [ANR04478.1]; AOQ81_02335 [ANR03128.1]; AOQ81_09195 [ANR04369.1]
CE9 (1): AOQ81_20750 [ANR07988.1]
CE14 (1): AOQ81_07880 [ANR04135.1]
AA10 (1): AOQ81_13940 [ANR05240.1]
AA10+CBM5 (1): AOQ81_13770 [ANR05210.1]
CBM34+GH13 (1): AOQ81_20535 [ANR06485.1]
CBM41+CBM48+GH13 (1): AOQ81_13455 [ANR05149.1]
CBM48+GH13 (1): AOQ81_24855 [ANR07311.1]
CBM50 (4): AOQ81_22785 [ANR06915.1]; AOQ81_07605 [ANR04085.1]; AOQ81_07640 [ANR04092.1]; AOQ81_22620 [ANR06883.1]
CBM50+CBM50 (1): AOQ81_18900 [ANR06171.1]
CBM50+CBM50+GH18 (1): AOQ81_17830 [ANR05966.1]
CBM68+CBM48+GH13 (1): AOQ81_24025 [ANR07152.1]
CBM92 (1): AOQ81_16045 [ANR05629.1]